Organism: Gluconacetobacter asukensis. Proteins placed by automatic annotation (unreviewed entries).

Sub-pathway: GMP from guanine
Step 1 of 1: hypoxanthine phosphoribosyltransferase (EC 2.4.2.8); xanthine phosphoribosyltransferase (EC 2.4.2.22). Genes: gpt (HLH35_04885, A0A7W4IYN9)
  IMP + diphosphate = hypoxanthine + 5-phospho-alpha-D-ribose 1-diphosphate [RHEA:17973]
  GMP + diphosphate = guanine + 5-phospho-alpha-D-ribose 1-diphosphate [RHEA:25424]
  XMP + diphosphate = xanthine + 5-phospho-alpha-D-ribose 1-diphosphate [RHEA:10800]

Pathway: GMP biosynthesis via salvage pathway (purine metabolism) in Gluconacetobacter asukensis.
